Pathway: Biosynthesis of siderophore group nonribosomal peptides - Mycobacterium heckeshornense
KEGG pathway mhek01053
Organism: Mycobacterium heckeshornense (Prokaryotes > Bacteria > Actinomycetota > Mycobacterium)
Derived from the reference map by orthology, which does not show that the pathway is active here.
Class: Metabolism > Metabolism of terpenoids and polyketides

Reactions
  Chorismate <=> Isochorismate (R01717, EC 5.4.4.2). Catalysed by isochorismate synthase: menF (JMUB5695_03598).
  Isochorismate => Salicylate. Isochorismate <=> Salicylate + Pyruvate (R06602, EC 4.2.99.21). Catalysed by salicylate synthetase: mbtI (JMUB5695_01985).

Other genes on the map
  mbtA (JMUB5695_01992): 2,3-dihydroxybenzoate-AMP ligase [K04787; EC 6.3.2.-]
  mbtB_1 (JMUB5695_01993): phenyloxazoline synthase MbtB [K04788]
  dhbF (JMUB5695_01997): dimodular nonribosomal peptide synthase [K04789]
  JMUB5695_01995: polyketide synthase [K04790]
  mbtD (JMUB5695_01996): polyketide synthase [K04791]
  JMUB5695_01998: putative peptide synthetase MbtF [K04792]
  mbtG (JMUB5695_01999): L-lysine N6-monooxygenase MbtG [K04793]
